One subsystem of EMBL GEMs Cryobacterium arcticum PAMC 27867, a genome-scale metabolic model of Cryobacterium arcticum PAMC 27867: 22 reactions and 15 genes.
The model file names no subsystems; reactions are grouped by the subsystem or pathway that their identifiers have in BiGG, VMH, KEGG or MetaCyc, so a group may be only a fragment of its pathway.

- Acetyl-CoA + L-Homoserine <-> CoA + O Acetyl L homoserine in the cytosol. Homoserine O trans acetylase (EC 2.3.1.31), encoded by WP_066593327.1 or WP_066596676.1.
- Hydrogen sulfide + O Acetyl L homoserine -> Acetate + H+ + L-Homocysteine in the cytosol. O acetylhomoserine  thiol  lyase (EC 2.5.1.49), encoded by WP_066595825.1 or WP_066596363.1 or WP_066596676.1.
- L-Homocysteine + L-Serine -> L-Cystathionine + H2O in the cytosol. Cystathionine beta synthase (EC 4.2.1.22), encoded by WP_066592359.1.
- L-Cystathionine + H2O -> L-Homocysteine + Ammonium + Pyruvate in the cytosol. Cystathionine b-lyase (EC 4.4.1.8), encoded by WP_066593328.1 or WP_066595825.1 or WP_066596362.1.
- S-Adenosyl-L-methionine + L-Homocysteine -> S-Adenosyl-L-homocysteine + H+ + L-Methionine in the cytosol. Homocysteine S-methyltransferase (EC 2.1.1.10), encoded by WP_066591763.1.
- S-Adenosyl-L-homocysteine + H2O -> Adenine + S-Ribosyl-L-homocysteine in the cytosol. S-adenosylhomocysteine nucleosidase (EC 3.2.2.9), encoded by WP_066591522.1.
- S-Ribosyl-L-homocysteine -> 4,5-dihydroxy-2,3-pentanedione + L-Homocysteine in the cytosol. S-ribosylhomocysteine cleavage enzyme (EC 4.4.1.21), encoded by WP_066591520.1.
- 4,5-dihydroxy-2,3-pentanedione -> (2R,4S)-2-methyl-2,4-dihydroxydihydrofuran-3-one in the cytosol. 4,5-dihydroxy-2,3-pentanedione cyclization (spontaneous), spontaneous (no gene).
- H2O + (2R,4S)-2-methyl-2,4-dihydroxydihydrofuran-3-one -> (2R,4S)-2-methyl-2,3,3,4-tetrahydroxytetrahydrofuran in the cytosol. (2R,4S)-2-methyl-2,3,3,4-tetrahydroxytetrahydrofuran synthesis (spontaneous), spontaneous (no gene).
- 5-Methyltetrahydrofolate + L-Homocysteine -> L-Methionine + 5,6,7,8-Tetrahydrofolate in the cytosol. METS (EC 2.1.1.13), no gene assigned.
- ATP + H2O + L-Methionine -> S-Adenosyl-L-methionine + Phosphate + Diphosphate in the cytosol. Methionine adenosyltransferase (EC 2.5.1.6), encoded by WP_066595615.1.
- S-Adenosyl-L-methionine + Cytosine <-> S-Adenosyl-L-homocysteine + H+ + 5-Methylcytosine in the cytosol. Cytosine 5 methyltransferase (EC 2.1.1.37), no gene assigned.
- H2O + L-Methionine -> 2-Oxobutanoate + Ammonium + Methanethiol in the cytosol. Methionine g lyase (EC 4.4.1.11), encoded by WP_066595825.1.
- Hydrogen peroxide + L-Methionine -> H2O + L-Methionine Sulfoxide in the cytosol. Methionine oxidation (spontaneous), spontaneous (no gene).
- L-Methionine Sulfoxide + Reduced thioredoxin -> H2O + L-Methionine + Oxidized thioredoxin in the cytosol. L-methionine-S-oxide reductase (EC 1.8.4.14), encoded by WP_066596517.1.
- Hydrogen peroxide + L-Methionine -> H2O + L-methionine-R-sulfoxide in the cytosol. Methionine oxidation 2 (spontaneous), spontaneous (no gene).
- L-methionine-R-sulfoxide + Reduced thioredoxin -> H2O + L-Methionine + Oxidized thioredoxin in the cytosol. L-methionine-R-sulfoxide reductase (EC 1.8.4.14), encoded by WP_066597342.1 or (WP_066594496.1 and WP_066597342.1) or (WP_066597342.1 and WP_066598673.1).
- L-Cysteine + O Acetyl L homoserine -> Acetate + L-Cystathionine + H+ in the cytosol. Metb1 (EC 2.5.1.48), encoded by WP_066595825.1.
- L-Homoserine + Succinyl-CoA -> CoA + O-Succinyl-L-homoserine in the cytosol. Homoserine O-succinyltransferase (EC 2.3.1.46), no gene assigned.
- L-Cysteine + O-Succinyl-L-homoserine -> L-Cystathionine + H+ + Succinate in the cytosol. O-succinylhomoserine lyase (L-cysteine) (EC 2.5.1.48), encoded by WP_066595825.1 or WP_066596676.1.
- Hydrogen sulfide + O-Succinyl-L-homoserine -> H+ + L-Homocysteine + Succinate in the cytosol. O-succinylhomoserine lyase (H2S) (EC 2.5.1.48), encoded by WP_066595825.1 or WP_066596676.1.
- H2O + O-Succinyl-L-homoserine -> 2-Oxobutanoate + H+ + Ammonium + Succinate in the cytosol. O succinylhomoserine lyase  elimination   reversible (EC 4.2.99.9), encoded by WP_066595825.1.

Subsystem: Methionine Metabolism